DUMP biosynthesis in Flavobacterium dankookense

Class: Pyrimidine metabolism. Proteins placed by automatic annotation (unreviewed entries).

Sub-pathway: dUMP from dCTP (dUTP route)
Step 2 of 2: dUTP diphosphatase (EC 3.6.1.23). Genes: dut (BC748_0961, A0A4R6QCJ5)
  dUTP + H2O = dUMP + diphosphate + H(+) [RHEA:10248]
